Hydrogen sulfide biosynthesis in Thermomonas haemolytica

Class: Sulfur metabolism. Proteins placed by automatic annotation (unreviewed entries).

Sub-pathway: sulfite from sulfate
Step 1 of 3: sulfate adenylyltransferase (EC 2.7.7.4); adenylyl-sulfate kinase (EC 2.7.1.25). Genes: cysN (EDC34_10727, A0A4R3N6K4)
  sulfate + ATP + H(+) = adenosine 5'-phosphosulfate + diphosphate [RHEA:18133]
  adenosine 5'-phosphosulfate + ATP = 3'-phosphoadenylyl sulfate + ADP + H(+) [RHEA:24152]
Step 3 of 3: phosphoadenylyl-sulfate reductase (thioredoxin) (EC 1.8.4.8). Genes: cysH (EDC34_101523, A0A4R3NAD7)
  [thioredoxin]-disulfide + sulfite + adenosine 3',5'-bisphosphate + 2 H(+) = [thioredoxin]-dithiol + 3'-phosphoadenylyl sulfate [RHEA:11724]

Sub-pathway: hydrogen sulfide from sulfite (NADPH route)
Step 1 of 1: assimilatory sulfite reductase (NADPH) (EC 1.8.1.2). Genes: cysI (EDC34_101522, A0A4R3NBM5)
  hydrogen sulfide + 3 NADP(+) + 3 H2O = sulfite + 3 NADPH + 4 H(+) [RHEA:13801]
